3-deoxy-D-manno-octulosonate biosynthesis in Pseudomonas bijieensis

Class: Carbohydrate biosynthesis. Proteins placed by automatic annotation (unreviewed entries).

Sub-pathway: 3-deoxy-D-manno-octulosonate from D-ribulose 5-phosphate
Step 2 of 3: 3-deoxy-8-phosphooctulonate synthase (EC 2.5.1.55). Genes: kdsA (GN234_12520, A0A6N1CE87)
  D-arabinose 5-phosphate + phosphoenolpyruvate + H2O = 3-deoxy-alpha-D-manno-2-octulosonate-8-phosphate + phosphate [RHEA:14053]
